Organism: Mucilaginibacter mali. Proteins placed by automatic annotation (unreviewed entries).

Sub-pathway: heme O from protoheme
Step 1 of 1: heme o synthase (EC 2.5.1.141). Genes: cyoE (HQ865_15850, A0A7D4Q2A4)
  heme b + (2E,6E)-farnesyl diphosphate + H2O = Fe(II)-heme o + diphosphate [RHEA:28070]

Pathway: heme O biosynthesis (porphyrin-containing compound metabolism) in Mucilaginibacter mali.
